One subsystem of EMBL GEMs Roseovarius tolerans DSM 11457, a genome-scale metabolic model of Roseovarius tolerans DSM 11457: 24 reactions and 12 genes.
The model file names no subsystems; reactions are grouped by the subsystem or pathway that their identifiers have in BiGG, VMH, KEGG or MetaCyc, so a group may be only a fragment of its pathway.

1. 4 aminobutyrate reversible transport in via proton symport
   4-Aminobutanoate [extracellular space] + H+ [extracellular space] <-> 4-Aminobutanoate [cytosol] + H+ [cytosol]

2. Acetaldehyde reversible transport
   Acetaldehyde [extracellular space] <-> Acetaldehyde [cytosol]
   Genes: none (spontaneous)

3. L alanine reversible transport via proton symport
   L-Alanine [extracellular space] + H+ [extracellular space] <-> L-Alanine [cytosol] + H+ [cytosol]
   Genes: WP_074786279.1

4. Alanine-Sodium symporter
   L-Alanine [extracellular space] + Sodium [extracellular space] -> L-Alanine [cytosol] + Sodium [cytosol]
   Genes: WP_074786279.1

5. L arganine reversible transport via proton symport
   L-Arginine [extracellular space] + H+ [extracellular space] -> L-Arginine [cytosol] + H+ [cytosol]
   Genes: WP_074788125.1

6. ARGtiDF
   L-Arginine [extracellular space] <-> L-Arginine [cytosol]
   Genes: WP_074787695.1

7. CO2 transporter via diffusion
   CO2 [extracellular space] <-> CO2 [cytosol]
   Genes: none (spontaneous)

8. Deoxyribose transport via ABC system
   ATP [cytosol] + H2O [cytosol] + Deoxyribose [extracellular space] -> ADP [cytosol] + H+ [cytosol] + Phosphate [cytosol] + Deoxyribose [cytosol]

9. Ethanolamine transport via diffusion  extracellular
   Ethanolamine [extracellular space] <-> Ethanolamine [cytosol]

10. Glycine reversible transport via proton symport
   Glycine [extracellular space] + H+ [extracellular space] <-> Glycine [cytosol] + H+ [cytosol]
   Genes: WP_074786279.1

11. Guanine transport
   Guanine [extracellular space] <-> Guanine [cytosol]

12. H2O transport via diffusion
   H2O [extracellular space] <-> H2O [cytosol]
   Genes: none (spontaneous)

13. H2St
   Hydrogen sulfide [extracellular space] <-> Hydrogen sulfide [cytosol]
   Genes: none (spontaneous)

14. Potassium reversible transport  via proton symport
   H+ [extracellular space] + Potassium [extracellular space] -> H+ [cytosol] + Potassium [cytosol]
   Genes: WP_074787621.1

15. LYStiDF
   L-Lysine [extracellular space] <-> L-Lysine [cytosol]
   Genes: WP_074787695.1

16. Sodium proton antiporter  HNA is 11
   Sodium [cytosol] + H+ [extracellular space] -> H+ [cytosol] + Sodium [extracellular space]
   Genes: WP_050663755.1 or WP_050663758.1 or WP_074785337.1 or WP_074785339.1 or WP_074785435.1

17. Nicotinamide acid uptake
   Nicotinamide [extracellular space] -> Nicotinamide [cytosol]

18. Ammonia reversible transport
   Ammonium [extracellular space] <-> Ammonium [cytosol]
   Genes: WP_074785878.1 (can also be spontaneous)

19. O2 transport  diffusion
   O2 [extracellular space] <-> O2 [cytosol]
   Genes: none (spontaneous)

20. Ornithine transport via diffusion
   Ornithine [extracellular space] <-> Ornithine [cytosol]
   Genes: WP_074787695.1

21. Phosphate reversible transport via symport
   H+ [extracellular space] + Phosphate [extracellular space] <-> H+ [cytosol] + Phosphate [cytosol]
   Genes: WP_074786639.1

22. SO4t4 2
   2 Sodium [extracellular space] + Sulfate [extracellular space] -> 2 Sodium [cytosol] + Sulfate [cytosol]
   Genes: WP_074787670.1

23. Spermidine transport out via proton antiport
   Spermidine [cytosol] + H+ [extracellular space] -> H+ [cytosol] + Spermidine [extracellular space]

24. Succinate transport via proton symport
   H+ [extracellular space] + Succinate [extracellular space] <-> H+ [cytosol] + Succinate [cytosol]

Subsystem: Transport, extracellular